TCA cycle in Pediococcus claussenii ATCC BAA-344

Genome GCF_000237995.1 (Bacilli); 1 of 16 orthologous groups present.

- Mdh, Malate dehydrogenase (COG0039; EC 1.1.1.37): PECL_RS01130 (WP_041534542.1, 319 aa), PECL_RS07585 (WP_014215998.1, 306 aa)
Not found in this genome: GltA (COG0372), AcnA (COG1048), AcnB (COG1049), Icd (COG0538), IcdM (COG2838), LeuB (COG0473), SucA (COG0567), SucD (COG0074), SucC (COG0045), SdhA (COG1053), SdhB/FrdB (COG0479), TtdA (COG1951), FumA (COG1838), FumC (COG0114), AllD (COG2055)
